Taurine and hypotaurine metabolism - Brachypodium distachyon (stiff brome)
KEGG pathway bdi00430
Organism: Brachypodium distachyon (stiff brome) (Eukaryotes > Plants > Monocots > Grass family)
The steps and any description are KEGG's general ones. This genome's genes are matched to them by orthology.
Class: Metabolism > Metabolism of other amino acids

## Reactions
  L-Cysteate => Taurine. L-Cysteate <=> Taurine + CO2 (R01682, EC 4.1.1.15). Catalysed by glutamate decarboxylase: 100827187, 100831298, 100831497, 100832185, 100832399.
  Taurine => 5-L-Glutamyl-taurine. (5-L-Glutamyl)-peptide + Taurine <=> Peptide + 5-L-Glutamyl-taurine (R01687, EC 2.3.2.2). Catalysed by gamma-glutamyltranspeptidase / glutathione hydrolase / leukotriene-C4 hydrolase: 100821691, 100844645.
  3-Sulfino-L-alanine => Hypotaurine. 3-Sulfino-L-alanine <=> Hypotaurine + CO2 (R02466, EC 4.1.1.15). Catalysed by glutamate decarboxylase: 100827187, 100831298, 100831497, 100832185, 100832399.
  Hypotaurine => Taurine. Hypotaurine + NADPH + H+ + Oxygen <=> Taurine + NADP+ + H2O (R12959, EC 1.8.1.-). Catalysed by dimethylaniline monooxygenase (N-oxide forming) / hypotaurine monooxygenase: 100824028, 100824340, 100824854, 100826724, 100838013, 100841913.

## Compounds on the reference map, across all species
Pyruvate; Acetyl-CoA; L-Glutamate; 2-Oxoglutarate; Acetate; L-Alanine; Acetaldehyde; Sulfite; L-Cysteine; Acetyl phosphate; Taurine; L-Cysteate; Hypotaurine; Sulfoacetaldehyde; 3-Sulfino-L-alanine; Cysteamine; Taurocyamine; N-Phosphotaurocyamine; Taurocholate; 2-Hydroxyethanesulfonate; 5-L-Glutamyl-taurine; Aminoacetaldehyde; Sulfoacetate; Sulfoacetyl-CoA

## Related pathways
  Cysteine and methionine metabolism; Cyanoamino acid metabolism; Glutathione metabolism; Pyruvate metabolism; Sulfur metabolism
